Organism: Brevibacillus parabrevis. Proteins placed by automatic annotation (unreviewed entries).

Sub-pathway: phenylpyruvate from prephenate
Step 1 of 1: prephenate dehydratase (EC 4.2.1.51). Genes: pheA (BPA01_13600, A0A4Y3PB66)
  prephenate + H(+) = 3-phenylpyruvate + CO2 + H2O [RHEA:21648]

Pathway: L-phenylalanine biosynthesis (amino-acid biosynthesis) in Brevibacillus parabrevis.
